Base excision repair - Kwoniella dendrophila
KEGG pathway kep03410
Organism: Kwoniella dendrophila (Eukaryotes > Fungi > Basidiomycetes > Tremellomycetes)
The steps and any description are KEGG's general ones. This genome's genes are matched to them by orthology.
Class: Genetic Information Processing > Replication and repair

Genes
  L201_004095 (91094765): DNA-3-methyladenine glycosylase II [K01247; EC 3.2.2.21]
  L201_000784 (91091456): DNA polymerase epsilon subunit 1 [K02324; EC 2.7.7.7]
  L201_006329 (91096998): DNA polymerase epsilon subunit 2 [K02325; EC 2.7.7.7]
  L201_001336 (91092008): DNA polymerase epsilon subunit 3 [K02326; EC 2.7.7.7]
  L201_000655 (91091327): DNA polymerase delta subunit 1 [K02327; EC 2.7.7.7]
  L201_000096 (91090768): DNA polymerase delta subunit 2 [K02328]
  L201_000265 (91090937): DNA polymerase beta [K02330; EC 2.7.7.7, 4.2.99.-]
  L201_000074 (91090746): DNA polymerase gamma 1 [K02332; EC 2.7.7.7]
  L201_003115 (91093786): DNA polymerase delta subunit 3 [K03504]
  L201_002387 (91093059): DNA polymerase delta subunit 4 [K03505]
  L201_006862 (91097531): DNA polymerase epsilon subunit 4 [K03506; EC 2.7.7.7]
  L201_006809 (91097478): DNA polymerase lambda [K03512; EC 2.7.7.7, 4.2.99.-]
  L201_004420 (91095090): A/G-specific adenine glycosylase [K03575; EC 3.2.2.31]
  L201_007144 (91097813): uracil-DNA glycosylase [K03648; EC 3.2.2.27]
  L201_001982 (91092654): flap endonuclease-1 [K04799; EC 3.1.-.-]
  L201_007460 (91098128): proliferating cell nuclear antigen [K04802]
  L201_007290 (91097959): bifunctional polynucleotide phosphatase/kinase [K08073; EC 3.1.3.32, 2.7.1.78]
  L201_000897 (91091569): formamidopyrimidine-DNA glycosylase [K10563; EC 3.2.2.23, 4.2.99.18]
  L201_006647 (91097316): DNA ligase 1 [K10747; EC 6.5.1.1, 6.5.1.6, 6.5.1.7]
  L201_000790 (91091462): replication factor C subunit 1 [K10754]
  L201_002962 (91093633): replication factor C subunit 2/4 [K10755]
  L201_005552 (91096222): replication factor C subunit 2/4 [K10755]
  L201_003200 (91093870): replication factor C subunit 3/5 [K10756]
  L201_004674 (91095344): replication factor C subunit 3/5 [K10756]
  L201_000432 (91091104): AP endonuclease 1 [K10771; EC 3.1.11.2]
  L201_002494 (91093166): AP endonuclease 1 [K10771; EC 3.1.11.2]
  L201_002348 (91093020): endonuclease III [K10773; EC 3.2.2.-, 4.2.99.18]
  L201_007011 (91097680): endonuclease III [K10773; EC 3.2.2.-, 4.2.99.18]
  L201_003589 (91094259): tyrosyl-DNA phosphodiesterase 1 [K10862; EC 3.1.4.-]
  L201_001025 (91091697): aprataxin [K10863; EC 3.6.1.70, 3.6.1.71, 3.6.1.72]
  L201_006079 (91096749): thymine-DNA glycosylase [K20813; EC 3.2.2.29]
